UDP-alpha-D-glucuronate biosynthesis in Rhizobium giardinii

Class: Nucleotide-sugar biosynthesis. Proteins placed by automatic annotation (unreviewed entries).

Sub-pathway: UDP-alpha-D-glucuronate from UDP-alpha-D-glucose
Step 1 of 1: UDP-glucose 6-dehydrogenase (EC 1.1.1.22). Genes: GGD55_000059 (A0A7W8U612), GGD55_004192 (A0A7W8UDN0)
  UDP-alpha-D-glucose + 2 NAD(+) + H2O = UDP-alpha-D-glucuronate + 2 NADH + 3 H(+) [RHEA:23596]
